Organism: Oryza alta
Source: MapMan bin assignment (PLAZA 5.0)

Genes assigned to this bin (5):
GWHGAZTO077358, GWHGAZTO027477, GWHGAZTO035946, GWHGAZTO077359, GWHGAZTO084887

MapMan bin: DNA damage response > base excision repair (BER) > flap structure-specific endonuclease (FEN1)
Identifier: 14.5.8
Parent bin: DNA damage response > base excision repair (BER)
